A KEGG organism pathway
Organism: Zingiber officinale (ginger) (Eukaryotes > Plants > Monocots > Ginger family)
Derived from the reference map by orthology, which does not show that the pathway is active here.

[Reactions]
  5-Carboxy-2-pentenoyl-CoA => (3S)-3-Hydroxyadipyl-CoA. 5-Carboxy-2-pentenoyl-CoA + H2O <=> (3S)-3-Hydroxyadipyl-CoA (R06942, EC 4.2.1.17). Catalysed by enoyl-CoA hydratase: 122047411.
  (3S)-3-Hydroxyadipyl-CoA => 3-Oxoadipyl-CoA. (3S)-3-Hydroxyadipyl-CoA + NAD+ <=> 3-Oxoadipyl-CoA + NADH + H+ (R06941, EC 1.1.1.157). Catalysed by 3-hydroxybutyryl-CoA dehydrogenase: 122021771, 122022387.
  Phenyllactate <=> Phenylpyruvate. Phenyllactate + NAD+ <=> Phenylpyruvate + NADH + H+ (R01370, EC 1.1.1.237). Catalysed by hydroxyphenylpyruvate reductase: 122010230, 122016476.
  Phenylpyruvate <=> L-Phenylalanine. L-Phenylalanine + 2-Oxoglutarate <=> Phenylpyruvate + L-Glutamate (R00694, EC 2.6.1.1, 2.6.1.5, 2.6.1.9). Catalysed by aspartate aminotransferase, chloroplastic: 122031878, 122034202; tyrosine aminotransferase: 121982140, 121986016, 122032086, 122034755; histidinol-phosphate aminotransferase: 121988301, 122038694; aspartate aminotransferase, cytoplasmic: 122012384, 122016337, 122022673; aspartate aminotransferase, mitochondrial: 122020417, 122024200; bifunctional aspartate aminotransferase and glutamate/aspartate-prephenate aminotransferase: 121971164, 121976504, 121980881, 121984758.
  Phenylpyruvate => 2-Hydroxyphenylacetate. Phenylpyruvate + Oxygen <=> 2-Hydroxyphenylacetate + CO2 (R01372, EC 1.13.11.27). Catalysed by 4-hydroxyphenylpyruvate dioxygenase: 122003012, 122007264.
  Phenylpyruvate <=> 2-Hydroxy-3-phenylpropenoate (R01378, EC 5.3.2.1). Catalysed by phenylpyruvate tautomerase: 121991143, 121992346, 121996296, 122002954, 122007209.
  2-Phenylacetamide => Phenylacetic acid. 2-Phenylacetamide + H2O <=> Phenylacetic acid + Ammonia (R02540, EC 3.5.1.4). Catalysed by amidase: 121969728, 121974854, 121981057, 122009099, 122027255, 122029605.
  L-Phenylalanine => trans-Cinnamate. L-Phenylalanine <=> trans-Cinnamate + Ammonia (R00697, EC 4.3.1.24). Catalysed by phenylalanine ammonia-lyase: 121971250, 121971251, 121971253, 121976421, 121976422, 121976423, 121980934, 121984822, 121988754, 121997687, 122007921, 122007922, 122017157, 122051562, 122056089.
  L-Phenylalanine => Phenethylamine. L-Phenylalanine <=> Phenethylamine + CO2 (R00699, EC 4.1.1.28). Catalysed by aromatic-L-amino-acid/L-tryptophan decarboxylase: 122013665.
  Phenethylamine <=> Phenylacetaldehyde. Phenethylamine + Oxygen + H2O <=> Phenylacetaldehyde + Ammonia + Hydrogen peroxide (R02613, EC 1.4.3.21). Catalysed by primary-amine oxidase: 121967587, 121984386, 122005554, 122014513, 122018916, 122022611, 122026437, 122028883, 122032765, 122033521, 122038341, 122046110.
  Phenyllactate <=> Phenylpyruvate. Phenyllactate + NADP+ <=> Phenylpyruvate + NADPH + H+ (R01371, EC 1.1.1.237). Catalysed by hydroxyphenylpyruvate reductase: 122010230, 122016476.

[Compounds on the reference map, across all species]
Pyruvate; Acetyl-CoA; Succinate; L-Phenylalanine; L-Tyrosine; Acetaldehyde; Succinyl-CoA; Fumarate; Phenylpyruvate; trans-Cinnamate; Benzoyl-CoA; Phenylacetyl-CoA; 2-Hydroxy-2,4-pentadienoate; Phenylacetaldehyde; 4-Hydroxyphenylacetate; 3-(2-Hydroxyphenyl)propanoate; trans-2-Hydroxycinnamate; alpha-Oxo-benzeneacetic acid; 3-Oxoadipyl-CoA; D-Phenylalanine; 2-Phenylacetamide; 2-Hydroxy-3-phenylpropenoate; N-Acetyl-L-phenylalanine; 4-Hydroxy-2-oxopentanoate; 3-(2,3-Dihydroxyphenyl)propanoate; Phenylacetylglutamine; 2-Hydroxy-6-oxonona-2,4-diene-1,9-dioate; Phenethylamine; 3-Hydroxyphenylacetate; Phenylacetylglycine; Phenyllactate; Phenylpropanoate; 2-Hydroxyphenylacetate; Phenylethyl alcohol; 2,6-Dihydroxyphenylacetate; Phenylacetic acid; 3-(3-Hydroxyphenyl)propanoic acid; cis-3-(Carboxy-ethyl)-3,5-cyclo-hexadiene-1,2-diol; trans-3-Hydroxycinnamate; cis-3-(3-Carboxyethenyl)-3,5-cyclohexadiene-1,2-diol; trans-2,3-Dihydroxycinnamate; 2-Hydroxy-6-ketononatrienedioate; 5-Carboxy-2-pentenoyl-CoA; (3S)-3-Hydroxyadipyl-CoA; Phenylglyoxylyl-CoA; 3-Oxo-5,6-dehydrosuberyl-CoA; 3-Oxo-5,6-dehydrosuberyl-CoA semialdehyde; 2-Oxepin-2(3H)-ylideneacetyl-CoA; 2-(1,2-Epoxy-1,2-dihydrophenyl)acetyl-CoA; Polyporic acid; Ascocorynin

This pathway is Phenylalanine metabolism - Zingiber officinale (ginger).
KEGG pathway zof00360
Class: Metabolism > Amino acid metabolism

[Related pathways]
  Glycolysis / Gluconeogenesis; Citrate cycle (TCA cycle); Tyrosine metabolism; Phenylalanine, tyrosine and tryptophan biosynthesis; Tropane, piperidine and pyridine alkaloid biosynthesis
